A KEGG organism pathway
Organism: Thermococcus barossii (Prokaryotes > Archaea > Methanobacteriota > Thermococcus)
Genes are placed on KEGG's reference pathway by orthology. The organism may not use every step.

Reactions:
  L-Methionine => S-Adenosyl-L-methionine. Orthophosphate + Diphosphate + S-Adenosyl-L-methionine <=> ATP + L-Methionine + H2O (R00177, EC 2.5.1.6). Catalysed by S-adenosylmethionine synthetase: A3L01_03520.
  cis-beta-D-Glucosyl-2-hydroxycinnamate => cis-2-Hydroxycinnamate. cis-beta-D-Glucosyl-2-hydroxycinnamate + H2O <=> cis-2-Hydroxycinnamate + D-Glucose (R04998, EC 3.2.1.21). Catalysed by beta-glucosidase: A3L01_07405.

Compounds on the reference map, across all species:
S-Adenosyl-L-methionine; Acetyl-CoA; Oxaloacetate; L-Aspartate; L-Methionine; Phosphoenolpyruvate; L-Tryptophan; L-Phenylalanine; L-Tyrosine; Malonyl-CoA; Anthranilate; Agmatine; p-Coumaroyl-CoA; Chorismate; Prephenate; Caffeoyl-CoA; Geranylgeranyl diphosphate; Feruloyl-CoA; trans-Cinnamate; trans,trans-Farnesyl diphosphate; Indole; Shikimate; Coniferyl alcohol; Squalene; Bergaptol; Xanthotoxol; (S)-2,3-Epoxysqualene; 1-O-Galloyl-beta-D-glucose; 3-(2-Hydroxyphenyl)propanoate; Gallate; Scopolin; Bergapten; Scopoletin; trans-2-Hydroxycinnamate; Xanthotoxin; Isopimpinellin; Dihydrocoumarin; 3-Dehydroshikimate; 5-Hydroxyxanthotoxin; Indoleglycerol phosphate; p-Coumaroylagmatine; Pentagalloylglucose; DIMBOA-glucoside; trans-beta-D-Glucosyl-2-hydroxycinnamate; Nicotianamine; (+)-Pinoresinol; cis-2-Hydroxycinnamate; cis-beta-D-Glucosyl-2-hydroxycinnamate; Coumarin; Zeaxanthin; Dronabinol; Cannabidiol; Gramine; Hordatine A; Hordatine B; Crocetin; Crocin; beta-Amyrin; Echinocystic acid; Ginsenoside Rg1; Quillaic acid; Angelicin; Esculetin; Fraxetin; Marmesin; Psoralen; Scoparone; Umbelliferone; Deoxypodophyllotoxin; Dihydroanhydropodorhizol; Lariciresinol; Matairesinol; Cannabidiolic acid; Podophyllotoxin; 3-Hydroxyindolin-2-one; Indolin-2-one; 2'-Deoxymugineic acid; 3''-Deamino-3''-oxonicotianamine; Mugineic acid; 3-Epihydroxymugineic acid; 3-Epihydroxy-2'-deoxymugineic acid; HBOA; DIBOA; DIBOA-glucoside; Picrocrocin; Safranal; Oleanolic acid; trans-Crocetin (beta-D-glucosyl) (beta-D-gentibiosyl) ester; TRIBOA-glucoside; Isoscopoletin; Osthenol; Demethylsuberosin; Secoisolariciresinol; Feruloylagmatine; (+)-Columbianetin; Crocetin dialdehyde; (3S)-3-Hydroxycyclocitral; Dammarenediol-II; beta-D-Glucosyl crocetin; Bis(beta-D-glucosyl) crocetin; beta-D-Gentiobiosyl crocetin; Cannabigerolate; 3,5,7-Trioxododecanoyl-CoA; 2,4-Dihydroxy-6-pentylbenzoate; (-)-Lariciresinol; (-)-Pinoresinol; (+)-Secoisolariciresinol; Ginsenoside Rb1; Protopanaxadiol; Protopanaxatriol; Ginsenoside Rd; Ginsenoside Rg3; Ginsenoside F2; Ginsenoside F1; beta-Citraurin; Bursehernin; (-)-5'-Demethylyatein; Pluviatolide; 6-Hydroxyferuloyl-CoA; 3-(Aminomethyl)indole; (1H-Indol-3-yl)-N-methylmethanamine; Delta9-Tetrahydrocannabinolate; Sideretin; 2,4-Dihydroxycinnamoyl-CoA; Ginsenoside C-K; (20S)-Ginsenoside Rh2; Ginsenoside Rh1; Bergamottin; Epoxybergamottin; 6',7'-Dihydroxybergamottin; 3,5-Dehydroshikimate; 5,8-Dihydroxypsoralen; 8-Hydroxybergapten; 6,7,8-Trihydroxycoumarin; Quillaic acid 3-O-beta-D-glucuronide; Quillaic acid 3-O-beta-D-galactosyl-1,2-beta-D-glucuronide; Quillaic acid 3-O-beta-D-xylosyl-1,3-(beta-D-galactosyl-1,2)-beta-D-glucuronide; Quillaic acid 3-O-alpha-L-rhamnosyl-1,3-(beta-D-galactosyl-1,2)-beta-D-glucuronide; Quillaic acid 3-O-beta-D-xylosyl-1,3-(beta-D-galactosyl-1,2)-beta-D-glucuronide-28-O-beta-D-fucoside; Quillaic acid 3-O-alpha-L-rhamnosyl-1,3-(beta-D-galactosyl-1,2)-beta-D-glucuronide-28-O-beta-D-fucoside; Quillaic acid 3-O-beta-D-xylosyl-1,3-(beta-D-galactosyl-1,2)-beta-D-glucuronide-28-O-alpha-L-rhamnosyl-1,2-beta-D-fucoside; Quillaic acid 3-O-alpha-L-rhamnosyl-1,3-(beta-D-galactosyl-1,2)-beta-D-glucuronide-28-O-alpha-L-rhamnosyl-1,2-beta-D-fucoside; Quillaic acid 3-O-beta-D-xylosyl-1,3-(beta-D-galactosyl-1,2)-beta-D-glucuronide-28-O-beta-D-xylosyl-1,4-alpha-L-rhamnosyl-1,2-beta-D-fucoside; Quillaic acid 3-O-alpha-L-rhamnosyl-1,3-(beta-D-galactosyl-1,2)-beta-D-glucuronide-28-O-beta-D-xylosyl-1,4-alpha-L-rhamnosyl-1,2-beta-D-fucoside; Quillaic acid 3-O-beta-D-xylosyl-1,3-(beta-D-galactosyl-1,2)-beta-D-glucuronide-28-O-beta-D-xylosyl-1,3-beta-D-xylosyl-1,4-alpha-L-rhamnosyl-1,2-beta-D-fucoside; Quillaic acid 3-O-alpha-L-rhamnosyl-1,3-(beta-D-galactosyl-1,2)-beta-D-glucuronide-28-O-beta-D-xylosyl-1,3-beta-D-xylosyl-1,4-alpha-L-rhamnosyl-1,2-beta-D-fucoside; Quillaic acid 3-O-beta-D-xylosyl-1,3-(beta-D-galactosyl-1,2)-beta-D-glucuronide-28-O-beta-D-apiosyl-1,3-beta-D-xylosyl-1,4-alpha-L-rhamnosyl-1,2-beta-D-fucoside; Quillaic acid 3-O-alpha-L-rhamnosyl-1,3-(beta-D-galactosyl-1,2)-beta-D-glucuronide-28-O-beta-D-apiosyl-1,3-beta-D-xylosyl-1,4-alpha-L-rhamnosyl-1,2-beta-D-fucoside; Quillaic acid 3-O-beta-D-xylosyl-1,3-(beta-D-galactosyl-1,2)-beta-D-glucuronide 28-O-beta-D-apiosyl-1,3-beta-D-xylosyl-1,4-(beta-D-glucosyl-1,3)-alpha-L-rhamnosyl-1,2-(alpha-L-rhamnosyl-1,3)-4-O-acetyl-beta-D-fucoside

This pathway is Biosynthesis of various plant secondary metabolites - Thermococcus barossii.
KEGG pathway tbs00999
Class: Metabolism > Biosynthesis of other secondary metabolites

Related pathways:
  Glycolysis / Gluconeogenesis; Citrate cycle (TCA cycle); Cysteine and methionine metabolism; Phenylalanine, tyrosine and tryptophan biosynthesis; Terpenoid backbone biosynthesis
